Pentose phosphate pathway in Antarcticimicrobium luteum

Class: Carbohydrate degradation. Proteins placed by automatic annotation (unreviewed entries).

Sub-pathway: D-ribose 5-phosphate from D-ribulose 5-phosphate (non-oxidative stage)
Step 1 of 1: ribose-5-phosphate isomerase (EC 5.3.1.6). Genes: rpiA (E1832_17825, A0A4R5UVL2)
  aldehydo-D-ribose 5-phosphate = D-ribulose 5-phosphate [RHEA:14657]

Sub-pathway: D-glyceraldehyde 3-phosphate and beta-D-fructose 6-phosphate from D-ribose 5-phosphate and D-xylulose 5-phosphate (non-oxidative stage)
Step 2 of 3: transaldolase (EC 2.2.1.2). Genes: fsa (E1832_02530, A0A4R5VHT8)
  D-sedoheptulose 7-phosphate + D-glyceraldehyde 3-phosphate = D-erythrose 4-phosphate + beta-D-fructose 6-phosphate [RHEA:17053]

Sub-pathway: D-ribulose 5-phosphate from D-glucose 6-phosphate (oxidative stage)
Step 1 of 3: glucose-6-phosphate dehydrogenase (NADP(+)) (EC 1.1.1.49); glucose-6-phosphate dehydrogenase [NAD(P)(+)] (EC 1.1.1.363). Genes: zwf (E1832_05740, A0A4V3ASJ1)
  D-glucose 6-phosphate + NADP(+) = 6-phospho-D-glucono-1,5-lactone + NADPH + H(+) [RHEA:15841]
Step 2 of 3: 6-phosphogluconolactonase (EC 3.1.1.31). Genes: pgl (E1832_05745, A0A4R5VE80)
  6-phospho-D-glucono-1,5-lactone + H2O = 6-phospho-D-gluconate + H(+) [RHEA:12556]
